16S rRNA modification in Saccharopolyspora erythraea NRRL 2338

Genome GCF_000062885.1 (Actinomycetota); 10 of 16 orthologous groups present.

- RsmA, 16S rRNA A1518 and A1519 N6-dimethyltransferase RsmA/KsgA/DIM1 (COG0030; EC 2.1.1.182): SACE_RS03595 (WP_009950391.1, 381 aa), SACE_RS03955 (WP_009944268.1, 282 aa)
  adenosine(1518)/adenosine(1519) in 16S rRNA + 4 S-adenosyl-L-methionine = N(6)-dimethyladenosine(1518)/N(6)-dimethyladenosine(1519) in 16S rRNA + 4 S-adenosyl-L-homocysteine + 4 H(+)
- RsmB, 16S rRNA C967 or C1407 C5-methylase, RsmB/RsmF family (COG0144; EC 2.1.1.176): SACE_RS10345 (WP_009943006.1, 473 aa)
  cytidine(967) in 16S rRNA + S-adenosyl-L-methionine = 5-methylcytidine(967) in 16S rRNA + S-adenosyl-L-homocysteine + H(+)
- RsmD, 16S rRNA G966 N2-methylase RsmD (COG0742; EC 2.1.1.171): SACE_RS29300 (WP_009947551.1, 193 aa)
  guanosine(966) in 16S rRNA + S-adenosyl-L-methionine = N(2)-methylguanosine(966) in 16S rRNA + S-adenosyl-L-homocysteine + H(+)
- RsmE, 16S rRNA U1498 N3-methylase RsmE (COG1385; EC 2.1.1.193): SACE_RS07255 (WP_009948053.1, 245 aa)
  uridine(1498) in 16S rRNA + S-adenosyl-L-methionine = N(3)-methyluridine(1498) in 16S rRNA + S-adenosyl-L-homocysteine + H(+)
- RsmG, 16S rRNA G527 N7-methylase RsmG (COG0357; EC 2.1.1.170): SACE_RS35680 (WP_009945734.1, 235 aa)
  guanosine(527) in 16S rRNA + S-adenosyl-L-methionine = N(7)-methylguanosine(527) in 16S rRNA + S-adenosyl-L-homocysteine
- RmsH, 16S rRNA C1402 N4-methylase RsmH (COG0275; EC 2.1.1.199): SACE_RS28115 (WP_009943118.1, 330 aa)
  cytidine(1402) in 16S rRNA + S-adenosyl-L-methionine = N(4)-methylcytidine(1402) in 16S rRNA + S-adenosyl-L-homocysteine + H(+)
- RsmI, 16S rRNA C1402 (ribose-2'-O) methylase RsmI (COG0313; EC 2.1.1.198): SACE_RS03905 (WP_009944281.1, 282 aa)
  cytidine(1402) in 16S rRNA + S-adenosyl-L-methionine = 2'-O-methylcytidine(1402) in 16S rRNA + S-adenosyl-L-homocysteine + H(+)
- RimM, 16S rRNA maturation factor RimM (COG0806): SACE_RS29015 (WP_009943618.1, 180 aa)
- RsuA, 16S rRNA U516 or 23S rRNA U2605 pseudouridylate synthase RsuA (COG1187; EC 5.4.99.19): SACE_RS25260 (WP_009942377.1, 253 aa)
  uridine(516) in 16S rRNA = pseudouridine(516) in 16S rRNA
- YbeY, 16S rRNA maturation RNase YbeY (COG0319): SACE_RS07270 (WP_009948048.1, 183 aa)
Not found in this genome: RsmC (COG2813), IMP4 (COG2136), Nop10 (COG2260), Tsr3 (COG2042), GAR1 (COG3277), RlmE (COG0293)
